Pathway: Toluene degradation - Nitrosospira lacus
KEGG pathway nlc00623
Organism: Nitrosospira lacus (Prokaryotes > Bacteria > Betaproteobacteria > Nitrosospira)
Projected from a reference pathway through KEGG orthologs, so not all of it need apply to this organism.
Class: Metabolism > Xenobiotics biodegradation and metabolism

Reactions
- Benzyl alcohol => Benzaldehyde. Benzyl alcohol + NAD+ <=> Benzaldehyde + NADH + H+ (R01763, EC 1.1.1.90). Catalysed by aryl-alcohol dehydrogenase: EBAPG3_008565.
- 4-Cresol => 4-Hydroxybenzaldehyde. 4-Cresol + 4 Oxidized azurin + H2O <=> 4-Hydroxybenzaldehyde + 4 Reduced azurin + 4 H+ (R02675, EC 1.17.9.1). Catalysed by 4-cresol dehydrogenase (hydroxylating) flavoprotein subunit: EBAPG3_008560.
- 2,4-Dimethylphenol => 4-Hydroxy-3-methylbenzaldehyde. 2,4-Dimethylphenol + 4 Oxidized azurin + H2O <=> 4-Hydroxy-3-methylbenzaldehyde + 4 Reduced azurin + 4 H+ (R11194, EC 1.17.9.1). Catalysed by 4-cresol dehydrogenase (hydroxylating) flavoprotein subunit: EBAPG3_008560.
